Lipoprotein biosynthesis (N-acyl transfer) in Pelovirga terrestris

Class: Protein modification. Proteins placed by automatic annotation (unreviewed entries).

Member: apolipoprotein N-acyltransferase (EC 2.3.1.269). Genes: lnt (ICT70_13355, A0A8J6QSG2)
  N-terminal S-1,2-diacyl-sn-glyceryl-L-cysteinyl-[lipoprotein] + a glycerophospholipid = N-acyl-S-1,2-diacyl-sn-glyceryl-L-cysteinyl-[lipoprotein] + a 2-acyl-sn-glycero-3-phospholipid + H(+) [RHEA:48228]
